# Cell cycle organisation > cell cycle control > cyclin-dependent regulation > cyclin-dependent protein kinase inhibitor activities > inhibitor (SIM)

Organism: Aegilops tauschii
Source: MapMan bin assignment (PLAZA 5.0)

Genes assigned to this bin (15):
- AET1Gv20526600
- AET3Gv20811400
- AET4Gv20831000
- AET5Gv20377900
- AET5Gv20648600
- AET5Gv21113800
- AET6Gv20246600
- AET6Gv20392300
- AET7Gv20333400
- AET7Gv20626000
- AET7Gv21198700
- AET7Gv21199100
- AET7Gv21199400
- AET7Gv21199600
- AET7Gv21199800

Identifier: 13.1.1.3.2
Parent bin: Cell cycle organisation > cell cycle control > cyclin-dependent regulation > cyclin-dependent protein kinase inhibitor activities
